Mesotoga prima MesG1.Ag.4.2
===========================

Carbohydrate-active enzymes of this genome, by CAZy family (locus or protein name [GenBank protein]).
Taxonomy ID: 660470
Lineage: cellular organisms; Bacteria; Thermotogati; Thermotogota; Thermotogae; Kosmotogales; Kosmotogaceae; Mesotoga; Mesotoga prima
Glycoside Hydrolases (GH) in 41 proteins; GlycosylTransferases (GT) in 20 proteins; Carbohydrate Esterases (CE) in 2 proteins; Carbohydrate-Binding Modules (CBM) in 6 proteins

GH1 (5): Theba_1639 [AFK07302.1]; Theba_1716 [AFK07373.1]; Theba_2047 [AFK07688.1]; Theba_0767 [AFK06481.1]; Theba_2621 [AFK08221.1]
GH2 (1): Theba_2622 [AFK08222.1]
GH3 (2): Theba_2485 (fragment) [AFK08096.1]; Theba_2605 [AFK08205.1]
GH4 (1): Theba_0408 [AFK06136.1]
GH10 (1): Theba_2233 [AFK07863.1]
GH13 (5): Theba_0459 [AFK06185.1]; Theba_1232 [AFK06921.1]; Theba_1531 [AFK07207.1]; Theba_1568 [AFK07240.1]; Theba_2397 [AFK08015.1]
GH31 (1): Theba_1534 [AFK07210.1]
GH35 (3): Theba_2484 [AFK08095.1]; Theba_2487 [AFK08098.1]; Theba_2293 [AFK07921.1]
GH36 (1): Theba_1530 [AFK07206.1]
GH38 (1): Theba_1433 [AFK07119.1]
GH42 (1): Theba_2729 [AFK08324.1]
GH51 (2): Theba_2231 [AFK07861.1]; Theba_2232 [AFK07862.1]
GH57 (1): Theba_1457 [AFK07143.1]
GH84 (1): Theba_0994 [AFK06700.1]
GH94 (1): Theba_2483 [AFK08094.1]
GH127 (1): Theba_1950 [AFK07595.1]
GH130 (4): Theba_1637 [AFK07300.1]; Theba_1714 [AFK07371.1]; Theba_1903 [AFK07551.1]; Theba_1904 [AFK07552.1]
GH171 (2): Theba_2609 [AFK08209.1]; Theba_2431 [AFK08046.1]
GH172 (1): Theba_1589 [AFK07257.1]
GH176 (3): Theba_1649 [AFK07312.1]; Theba_1726 [AFK07383.1]; Theba_2497 [AFK08105.1]
GH183 (1): Theba_1590 (fragment) [AFK07258.1]
GHnc (1): Theba_2620 [AFK08220.1]
GT2 (3): Theba_1173 [AFK06871.1]; Theba_1178 [AFK06876.1]; Theba_2714 [AFK08312.1]
GT4 (8): Theba_0101 [AFK05850.1]; Theba_0438 [AFK06165.1]; Theba_1177 [AFK06875.1]; Theba_1548 [AFK07222.1]; Theba_1550 [AFK07224.1]; Theba_2030 [AFK07673.1]; Theba_1002 [AFK06707.1]; Theba_1174 [AFK06872.1]
GT5 (1): Theba_0658 [AFK06375.1]
GT11 (1): Theba_1172 [AFK06870.1]
GT26 (1): Theba_0034 [AFK05788.1]
GT28 (1): Theba_1490 [AFK07172.1]
GT35 (1): Theba_0785 [AFK06499.1]
GT81 (1): Theba_1998 [AFK07641.1]
GT119 (2): Theba_0351 [AFK06080.1]; Theba_1489 [AFK07171.1]
GTnc (1): Theba_1176 [AFK06874.1]
CE9 (2): Theba_2022 [AFK07665.1]; Theba_2549 [AFK08150.1]
CBM41+CBM48+GH13 (1): Theba_0416 [AFK06144.1]
CBM50 (2): Theba_0245 [AFK05979.1]; Theba_1109 [AFK06814.1]
CBM50+CBM50 (2): Theba_0837 [AFK06551.1]; Theba_1952 [AFK07597.1]